AMP biosynthesis via salvage pathway in Streptomyces regalis

Class: Purine metabolism. Proteins placed by automatic annotation (unreviewed entries).

Sub-pathway: AMP from ADP
Step 1 of 1: adenylate kinase (EC 2.7.4.3). Genes: adk (ADL12_28515, A0A101JJS3)
  AMP + ATP = 2 ADP [RHEA:12973]

Sub-pathway: AMP from adenine
Step 1 of 1: adenine phosphoribosyltransferase (EC 2.4.2.7). Genes: apt (ADL12_30975, A0A101JHW5)
  AMP + diphosphate = 5-phospho-alpha-D-ribose 1-diphosphate + adenine [RHEA:16609]
